MapMan bin: Coenzyme metabolism > FMN/FAD biosynthesis > FMN hydrolase
Species: Amborella trichopoda
Database: MapMan bin assignment (PLAZA 5.0)
Identifier: 7.10.10
Parent bin: Coenzyme metabolism > FMN/FAD biosynthesis

Genes assigned to this bin (1):
- ATR0824G111
